O-Antigen nucleotide sugar biosynthesis - Corynebacterium flavescens
KEGG pathway cfc00541
Organism: Corynebacterium flavescens (Prokaryotes > Bacteria > Actinomycetota > Corynebacterium)
Projected from a reference pathway through KEGG orthologs, so not all of it need apply to this organism.
Class: Metabolism > Glycan biosynthesis and metabolism

The O-antigen is a repetitive glycan polymer with a repeat unit of two to six sugar residues, and comprises the outermost and immunogenic domain of the lipopolysaccharide (map00540). Most of the sugar residues are derived from nucleotide sugars and the genes for their biosynthesis seem to be well conserved among Gram-negative bacterial species. They include UDP-sugars synthesized from Glc-1P via UDP-Glc or from GlcNAc-1P via UDP-GlcNAc, GDP-sugars synthesized from Fru-6P via GDP-Man, and dTDP-sugars and CDP-sugars synthesized from Glc-1P via dTDP-Glc and CDP-Glc, respectively. CMP-sugars are also synthesized from UDP-GlcNAc. The O-antigen nucleotide sugar biosynthesis genes often form gene clusters with glycosyltransferase genes and other processing genes such as for translocation and polymerization.

[dTDP-L-Rha biosynthesis, Glc-1P => dTDP-L-Rha (module M00793, complete in this genome)]
1. D-Glucose 1-phosphate => dTDP-glucose. dTTP + D-Glucose 1-phosphate <=> Diphosphate + dTDP-glucose (R02328, EC 2.7.7.24). Catalysed by glucose-1-phosphate thymidylyltransferase: CFLV_01595.
2. dTDP-glucose => dTDP-4-oxo-6-deoxy-D-glucose. dTDP-glucose <=> dTDP-4-oxo-6-deoxy-D-glucose + H2O (R06513, EC 4.2.1.46). Catalysed by dTDP-glucose 4,6-dehydratase: CFLV_01605.
3. dTDP-4-oxo-6-deoxy-D-glucose <=> dTDP-4-dehydro-beta-L-rhamnose (R06514, EC 5.1.3.13). Catalysed by dTDP-4-dehydrorhamnose 3,5-epimerase/reductase: CFLV_01600.
4. dTDP-4-dehydro-beta-L-rhamnose => dTDP-L-rhamnose. dTDP-L-rhamnose + NADP+ <=> dTDP-4-dehydro-beta-L-rhamnose + NADPH + H+ (R02777, EC 1.1.1.133). Catalysed by dTDP-4-dehydrorhamnose 3,5-epimerase/reductase: CFLV_01600.

[Further reactions]
  UDP-glucose => UDP-glucuronate. UDP-glucose + H2O + 2 NAD+ <=> UDP-glucuronate + 2 NADH + 2 H+ (R00286, EC 1.1.1.22). Catalysed by UDPglucose 6-dehydrogenase: CFLV_11615.
  D-Glucose 1-phosphate <=> UDP-glucose. UTP + D-Glucose 1-phosphate <=> Diphosphate + UDP-glucose (R00289, EC 2.7.7.9). Catalysed by UTP--glucose-1-phosphate uridylyltransferase: CFLV_04210.
  N-Acetyl-alpha-D-glucosamine 1-phosphate => UDP-N-acetyl-alpha-D-glucosamine. UTP + N-Acetyl-alpha-D-glucosamine 1-phosphate <=> Diphosphate + UDP-N-acetyl-alpha-D-glucosamine (R00416, EC 2.7.7.23). Catalysed by bifunctional UDP-N-acetylglucosamine pyrophosphorylase / glucosamine-1-phosphate N-acetyltransferase: glmU (CFLV_04465).

[Other genes on the map]
  CFLV_07240: UDP-glucose 4-epimerase [K01784; EC 5.1.3.2]
  CFLV_11890: UDP-galactopyranose mutase [K01854; EC 5.4.99.9]
  CFLV_03430: mannose-6-phosphate isomerase [K01809; EC 5.3.1.8]
  manB (CFLV_03395): phosphomannomutase [K01840; EC 5.4.2.8]

[Compounds on the reference map, across all species]
UDP-glucose; UDP-N-acetyl-alpha-D-glucosamine; UDP-alpha-D-galactose; D-Fructose 6-phosphate; GDP-mannose; D-Glucose 1-phosphate; CMP-N-acetylneuraminate; UDP-glucuronate; UDP-N-acetyl-D-galactosamine; N-Acetylneuraminate; D-Mannose 6-phosphate; GDP-L-fucose; CDP-glucose; UDP-D-galacturonate; D-Mannose 1-phosphate; N-Acetyl-D-mannosamine; dTDP-4-dehydro-beta-L-rhamnose; dTDP-glucose; UDP-N-acetyl-D-mannosamine; CDP-4-dehydro-6-deoxy-D-glucose; GDP-4-dehydro-6-deoxy-D-mannose; CDP-abequose; UDP-L-iduronate; GDP-6-deoxy-D-talose; GDP-6-deoxy-D-mannose; dTDP-6-deoxy-beta-L-talose; dTDP-L-rhamnose; CDP-3,6-dideoxy-D-glucose; CDP-3,6-dideoxy-D-mannose; UDP-alpha-D-galactofuranose; dTDP-4-amino-4,6-dideoxy-D-glucose; CDP-4-dehydro-3,6-dideoxy-D-glucose; dTDP-4-amino-4,6-dideoxy-D-galactose; N-Acetyl-alpha-D-glucosamine 1-phosphate; UDP-N-acetyl-2-amino-2-deoxy-D-glucuronate; UDP-2-acetamido-4-dehydro-2,6-dideoxyglucose; UDP-2-acetamido-4-amino-2,4,6-trideoxy-alpha-D-glucose; dTDP-4-acetamido-4,6-dideoxy-D-glucose; UDP-N-acetyl-D-mannosaminouronate; dTDP-D-fucose; dTDP-4-oxo-6-deoxy-D-glucose; dTDP-3-oxo-6-deoxy-D-glucose; dTDP-3-amino-3,6-dideoxy-D-glucose; UDP-N-acetyl-D-galactosaminuronic acid; CDP-4-dehydro-3,6-dideoxy-D-glucose epimer; CDP-ascarylose; UDP-2,3-diacetamido-2,3-dideoxy-alpha-D-glucuronate; UDP-2,3-diacetamido-2,3-dideoxy-alpha-D-mannuronate; UDP-2-acetamido-2,6-dideoxy-beta-L-arabino-hexos-4-ulose; dTDP-3-amino-3,6-dideoxy-alpha-D-galactopyranose; dTDP-3-dehydro-6-deoxy-alpha-D-galactopyranose; UDP-4-amino-4,6-dideoxy-N-acetyl-beta-L-altrosamine; UDP-2,4-bis(acetamido)-2,4,6-trideoxy-beta-L-altropyranose; 2,4-Bis(acetamido)-2,4,6-trideoxy-beta-L-altropyranose; Pseudaminic acid; CMP-pseudaminic acid; dTDP-3-acetamido-3,6-dideoxy-alpha-D-galactopyranose; UDP-2-acetamido-3-amino-2,3-dideoxy-alpha-D-glucuronate; UDP-2-acetamido-2-deoxy-alpha-D-ribo-hex-3-uluronate; dTDP-4-acetamido-4,6-dideoxy-alpha-D-galactose; GDP-4-dehydro-3,6-dideoxy-alpha-D-mannose; GDP-beta-L-colitose; GDP-4-amino-4,6-dideoxy-alpha-D-mannose; GDP-4-acetamido-4,6-dideoxy-alpha-D-mannose; dTDP-alpha-D-fucofuranose; UDP-2-acetamido-2,6-dideoxy-beta-L-talose; UDP-2-acetamido-2,6-dideoxy-beta-L-lyxo-4-hexulose; UDP-N-acetyl-beta-L-fucosamine; UDP-2-acetamido-2-deoxy-alpha-D-galacturonamide; UDP-2,3-dideoxy-2-acetamido-3-acetamidino-alpha-D-mannuronic acid; UDP-2-acetamido-4-(D-alanylamino)-2,4,6-trideoxy-alpha-D-glucopyranose; UDP-2-acetamido-4-(D-alanylamino)-2,4,6-trideoxy-alpha-D-mannopyranose; 2-Acetamido-4-(D-alanylamino)-2,4,6-trideoxy-D-mannopyranose; 5-N-Acetyl-7-N-(D-alanyl)-legionaminic acid; CMP-5-N-acetyl-7-N-(D-alanyl)-legionaminic acid; UDP-2,4-diacetamido-2,4,6-trideoxy-beta-L-idose; UDP-2,4-diacetamido-2,4,6-trideoxy-beta-L-gulose; 2,4-Diacetamido-2,4,6-trideoxy-beta-L-gulose; 5,7-Diacetamido-3,5,7,9-tetradeoxy-L-glycero-D-galacto-non-2-ulosonic acid; CMP-5,7-diacetamido-3,5,7,9-tetradeoxy-L-glycero-D-galacto-non-2-ulosonic acid; dTDP-3-acetamido-3,6-dideoxy-alpha-D-glucose; UDP-2-acetamido-2,6-dideoxy-beta-L-mannose; UDP-2-acetamido-2,6-dideoxy-beta-L-glucose; UDP-2-acetamido-2,6-dideoxy-alpha-D-galactose; UDP-2-acetamido-2,6-dideoxy-alpha-D-glucose; UDP-2,6-dideoxy-2-acetamidino-beta-L-galactose; UDP-4-amino-4,6-dideoxy-N-acetyl-beta-L-idosamine; GDP-N-formyl-alpha-D-perosamine; UDP-2-acetamido-4-amino-2,4,6-trideoxy-D-galactose; UDP-2-acetamido-2-deoxy-L-altruronic acid

[Modules complete in this genome]
  dTDP-L-Rha biosynthesis, Glc-1P => dTDP-L-Rha (M00793)

[Related pathways]
  Amino sugar and nucleotide sugar metabolism
